Vesicle trafficking > post-Golgi trafficking > target membrane fusion > membrane fusion complexes > Qc-type SNARE components > SFT12-group component
Ceratophyllum demersum, MapMan bin assignment (PLAZA 5.0)

Identifier: 22.3.5.1.4.5
Parent bin: Vesicle trafficking > post-Golgi trafficking > target membrane fusion > membrane fusion complexes > Qc-type SNARE components

Genes assigned to this bin (3):
- CDE04G1284
- CDE05G3211
- CDE05G3432
